Galactose metabolism in Parasphaerochaeta coccoides DSM 17374

Class: Carbohydrate metabolism. Proteins placed by automatic annotation (unreviewed entries).

Member: UDP-glucose 4-epimerase (EC 5.1.3.2). Genes: Spico_0957 (F4GIP7)
  UDP-alpha-D-glucose = UDP-alpha-D-galactose [RHEA:22168]
